Pathway: Phenylalanine metabolism - Polaribacter pectinis
KEGG pathway ppec00360
Organism: Polaribacter pectinis (Prokaryotes > Bacteria > Bacteroidota > Polaribacter)
Derived from the reference map by orthology, which does not show that the pathway is active here.
Only part of this genome's gene assignments is listed here.
Class: Metabolism > Amino acid metabolism

Reactions:
- (3S)-3-Hydroxyadipyl-CoA => 3-Oxoadipyl-CoA. (3S)-3-Hydroxyadipyl-CoA + NAD+ <=> 3-Oxoadipyl-CoA + NADH + H+ (R06941, EC 1.1.1.157). Catalysed by 3-hydroxybutyryl-CoA dehydrogenase: H9W90_05155.
- Phenylpyruvate <=> L-Phenylalanine. L-Phenylalanine + 2-Oxoglutarate <=> Phenylpyruvate + L-Glutamate (R00694, EC 2.6.1.1, 2.6.1.9). Catalysed by aspartate aminotransferase: H9W90_05625, H9W90_09190; histidinol-phosphate aminotransferase: hisC (H9W90_04235).
- Phenylpyruvate => 2-Hydroxyphenylacetate. Phenylpyruvate + Oxygen <=> 2-Hydroxyphenylacetate + CO2 (R01372, EC 1.13.11.27). Catalysed by 4-hydroxyphenylpyruvate dioxygenase: hppD (H9W90_11770).
- 2-Phenylacetamide => Phenylacetic acid. 2-Phenylacetamide + H2O <=> Phenylacetic acid + Ammonia (R02540, EC 3.5.1.4). Catalysed by amidase: H9W90_02895.
- L-Phenylalanine => 2-Phenylacetamide. L-Phenylalanine + Oxygen <=> 2-Phenylacetamide + CO2 (R00698, EC 1.11.1.21). Catalysed by catalase-peroxidase: katG (H9W90_01895).
- L-Phenylalanine => L-Tyrosine. Tetrahydrobiopterin + L-Phenylalanine + Oxygen <=> Dihydrobiopterin + L-Tyrosine + H2O (R01795, EC 1.14.16.1). Catalysed by phenylalanine-4-hydroxylase: H9W90_10760.
